A KEGG organism pathway
Organism: Tetranychus urticae (two-spotted spider mite) (Eukaryotes > Animals > other Arthropods > Chelicerates)
Projected from a reference pathway through KEGG orthologs, so not all of it need apply to this organism.

Reaction sequence 1:
(1) L-Glutamate => 4-Aminobutanoate. L-Glutamate <=> 4-Aminobutanoate + CO2 (R00261, EC 4.1.1.15). Catalysed by glutamate decarboxylase: Gad1 (107366682).
(2) 4-Aminobutanoate <=> Succinate semialdehyde. 4-Aminobutanoate + 2-Oxoglutarate <=> Succinate semialdehyde + L-Glutamate (R01648, EC 2.6.1.19). Catalysed by 4-aminobutyrate aminotransferase / (S)-3-amino-2-methylpropionate transaminase: 107363600, 107366226.
(3) Succinate semialdehyde => Succinate. Succinate semialdehyde + NAD+ + H2O <=> Succinate + NADH + H+ (R00713, EC 1.2.1.24). Catalysed by succinate-semialdehyde dehydrogenase: Ssadh (107371700).

Reaction sequence 2 (genes listed for only part of it):
(1) Acetyl-CoA <=> Acetoacetyl-CoA. 2 Acetyl-CoA <=> CoA + Acetoacetyl-CoA (R00238, EC 2.3.1.9). Catalysed by acetyl-CoA C-acetyltransferase: 107364529, 107369089.
(2) Acetoacetyl-CoA + Acetyl-CoA => (S)-3-Hydroxy-3-methylglutaryl-CoA. (S)-3-Hydroxy-3-methylglutaryl-CoA + CoA <=> Acetyl-CoA + H2O + Acetoacetyl-CoA (R01978, EC 2.3.3.10). Catalysed by hydroxymethylglutaryl-CoA synthase: Hmgs (107371110).
(3) (S)-3-Hydroxy-3-methylglutaryl-CoA => Acetoacetate + Acetyl-CoA. (S)-3-Hydroxy-3-methylglutaryl-CoA <=> Acetyl-CoA + Acetoacetate (R01360, EC 4.1.3.4). Catalysed by hydroxymethylglutaryl-CoA lyase: 107366844, 107371252, 107371189.
(4) Acetoacetate <=> (R)-3-Hydroxybutanoate. (R)-3-Hydroxybutanoate + NAD+ <=> Acetoacetate + NADH + H+ (R01361, EC 1.1.1.30). Catalysed by 3-hydroxybutyrate dehydrogenase: 107362784.
(5) From the product of step 3: Acetoacetate => Acetone. Reaction R01366. No gene is listed for this step.

Further reactions:
  Crotonoyl-CoA <=> (S)-3-Hydroxybutanoyl-CoA. (S)-3-Hydroxybutanoyl-CoA <=> Crotonoyl-CoA + H2O (R03026, EC 4.2.1.17). Catalysed by enoyl-CoA hydratase: Echs1 (107360075); enoyl-CoA hydratase / long-chain 3-hydroxyacyl-CoA dehydrogenase: Mtpalpha (107359547).
  (S)-3-Hydroxybutanoyl-CoA <=> Acetoacetyl-CoA. (S)-3-Hydroxybutanoyl-CoA + NAD+ <=> Acetoacetyl-CoA + NADH + H+ (R01975, EC 1.1.1.35). Catalysed by 3-hydroxyacyl-CoA dehydrogenase: 107363024, 107363252.
  2-Oxoglutarate => 2-Hydroxyglutarate. 2-Hydroxyglutarate + FAD <=> 2-Oxoglutarate + FADH2 (R03534, EC 1.1.99.2). Catalysed by 2-hydroxyglutarate dehydrogenase: L2HGDH (107368266).

Compounds on the reference map, across all species:
Pyruvate; Acetyl-CoA; L-Glutamate; 2-Oxoglutarate; Succinate; Succinyl-CoA; Fumarate; Methanol; Butanoyl-CoA; Acetoacetate; Acetone; Succinate semialdehyde; Butanoic acid; Acetoacetyl-CoA; 4-Aminobutanoate; (S)-3-Hydroxy-3-methylglutaryl-CoA; (R)-Malate; Diacetyl; (R)-Acetoin; Crotonoyl-CoA; 4-Hydroxybutanoic acid; (R)-3-Hydroxybutanoate; (S)-3-Hydroxybutanoyl-CoA; Maleic acid; Butanal; (S)-Acetoin; Propan-2-ol; Vinylacetyl-CoA; Glutaconyl-1-CoA; Butanoylphosphate; 2-Hydroxyglutarate; (R,R)-Butane-2,3-diol; (S,S)-Butane-2,3-diol; 2-Hydroxyglutaryl-CoA; (R)-3-Hydroxybutanoyl-CoA; (R)-3-((R)-3-Hydroxybutanoyloxy)butanoate; (S)-2-Acetolactate; 1-Butanol; Poly-beta-hydroxybutyrate; 3-Butynoate; 3-Butyn-1-al; 3-Butyn-1-ol; 4-Hydroxybutyryl-CoA; Methyl acetate; meso-2,3-Butanediol; Propane; Butane

This pathway is Butanoate metabolism - Tetranychus urticae (two-spotted spider mite).
KEGG pathway tut00650
Class: Metabolism > Carbohydrate metabolism

Modules complete in this genome:
  GABA (gamma-Aminobutyrate) shunt (M00027)

Related pathways:
  Glycolysis / Gluconeogenesis; Citrate cycle (TCA cycle); Alanine, aspartate and glutamate metabolism; Arginine and proline metabolism; Pyruvate metabolism; Vitamin B6 metabolism
